Organism: Rhodoglobus vestalii. Proteins placed by automatic annotation (unreviewed entries).

Sub-pathway: glycine from L-threonine
Step 1 of 2: L-threonine 3-dehydrogenase (EC 1.1.1.103). Genes: tdh (FB472_1013, A0A8H2K5C6)
  L-threonine + NAD(+) = (2S)-2-amino-3-oxobutanoate + NADH + H(+) [RHEA:13161]
Step 2 of 2: glycine C-acetyltransferase (EC 2.3.1.29). Genes: kbl (FB472_1014, A0A8H2PTN1)
  glycine + acetyl-CoA = (2S)-2-amino-3-oxobutanoate + CoA [RHEA:20736]

Pathway: L-threonine degradation via oxydo-reductase pathway (amino-acid degradation) in Rhodoglobus vestalii.
